Pathway: Glycine, serine and threonine metabolism - Methylovirgula sp. HY1
KEGG pathway mehy00260
Organism: Methylovirgula sp. HY1 (Prokaryotes > Bacteria > Alphaproteobacteria > Methylovirgula)
Genes are placed on KEGG's reference pathway by orthology. The organism may not use every step.
Only part of this genome's gene assignments is listed here.
Class: Metabolism > Amino acid metabolism

[Threonine biosynthesis, aspartate => homoserine => threonine (module M00018, complete in this genome)]
1) L-Aspartate => 4-Phospho-L-aspartate. ATP + L-Aspartate <=> ADP + 4-Phospho-L-aspartate (R00480, EC 2.7.2.4). Catalysed by aspartate kinase: MHY1_02049.
2) 4-Phospho-L-aspartate => L-Aspartate 4-semialdehyde. L-Aspartate 4-semialdehyde + Orthophosphate + NADP+ <=> 4-Phospho-L-aspartate + NADPH + H+ (R02291, EC 1.2.1.11). Catalysed by aspartate-semialdehyde dehydrogenase: asd2 (MHY1_02344).
3) L-Aspartate 4-semialdehyde <=> L-Homoserine. L-Homoserine + NAD+ <=> L-Aspartate 4-semialdehyde + NADH + H+ (R01773, EC 1.1.1.3). Catalysed by homoserine dehydrogenase: hom (MHY1_01149). Alternatively: L-Homoserine + NADP+ <=> L-Aspartate 4-semialdehyde + NADPH + H+ (R01775, EC 1.1.1.3). Catalysed by homoserine dehydrogenase: hom.
4) L-Homoserine => O-Phospho-L-homoserine. ATP + L-Homoserine <=> ADP + O-Phospho-L-homoserine (R01771, EC 2.7.1.39). Catalysed by homoserine kinase type II: thrB_1 (MHY1_01249).
5) O-Phospho-L-homoserine => L-Threonine. O-Phospho-L-homoserine + H2O <=> L-Threonine + Orthophosphate (R01466, EC 4.2.3.1). Catalysed by threonine synthase: thrC (MHY1_01262).

[Glycine cleavage system (module M00621, partly present)]
1) Glycine + Lipoylprotein => [Protein]-S8-aminomethyldihydrolipoyllysine + CO2. Reaction R03425.
2) [Protein]-S8-aminomethyldihydrolipoyllysine + Tetrahydrofolate <=> Dihydrolipoylprotein + 5,10-Methylenetetrahydrofolate + Ammonia (R04125, EC 2.1.2.10). Catalysed by glycine cleavage system T protein (aminomethyltransferase): gcvT (MHY1_01350).
3) Dihydrolipoylprotein => Lipoylprotein. Dihydrolipoylprotein + NAD+ <=> Lipoylprotein + NADH + H+ (R03815, EC 1.8.1.4). Catalysed by dihydrolipoyl dehydrogenase: lpd_1 (MHY1_00662), lpd3 (MHY1_02738).
4) From the substrate of step 2: Glycine + Tetrahydrofolate => Ammonia + 5,10-Methylenetetrahydrofolate. Glycine + Tetrahydrofolate + NAD+ <=> 5,10-Methylenetetrahydrofolate + Ammonia + CO2 + NADH + H+ (R01221, EC 1.4.1.27). Catalysed by dihydrolipoyl dehydrogenase: lpd_1, lpd3; glycine cleavage system T protein (aminomethyltransferase): gcvT; glycine cleavage system H protein: gcvH (MHY1_01351).

[Further reactions]
Glycine <=> L-Serine. 5,10-Methylenetetrahydrofolate + Glycine + H2O <=> Tetrahydrofolate + L-Serine (R00945, EC 2.1.2.1). Catalysed by glycine hydroxymethyltransferase: glyA2 (MHY1_00486).
L-Serine => Pyruvate. L-Serine <=> Pyruvate + Ammonia (R00220, EC 4.3.1.19). Catalysed by threonine dehydratase: tdcB (MHY1_03015).
3-Phosphonooxypyruvate <=> O-Phospho-L-serine. O-Phospho-L-serine + 2-Oxoglutarate <=> 3-Phosphonooxypyruvate + L-Glutamate (R04173, EC 2.6.1.52). Catalysed by phosphoserine aminotransferase: serC (MHY1_01305), serC (MHY1_p00151).
L-Threonine <=> Glycine. L-Threonine <=> Glycine + Acetaldehyde (R00751, EC 4.1.2.48). Catalysed by threonine aldolase: ltaE (MHY1_01446).
Aminoacetone => Methylglyoxal. Aminoacetone + H2O + Oxygen <=> Methylglyoxal + Ammonia + Hydrogen peroxide (R02529, EC 1.4.3.4). Catalysed by monoamine oxidase: pao (MHY1_01186).
Glycine <=> Glyoxylate. Glycine + 2-Oxoglutarate <=> Glyoxylate + L-Glutamate (R00372, EC 2.6.1.44). Catalysed by alanine-glyoxylate transaminase / serine-glyoxylate transaminase / serine-pyruvate transaminase: MHY1_03278.
Glycine => 5-Aminolevulinate. Succinyl-CoA + Glycine <=> 5-Aminolevulinate + CoA + CO2 (R00830, EC 2.3.1.37). Catalysed by 5-aminolevulinate synthase: hemA (MHY1_01889).
Glycine <=> L-Allothreonine. L-Allothreonine <=> Glycine + Acetaldehyde (R06171, EC 4.1.2.48). Catalysed by threonine aldolase: ltaE.
L-Threonine => 2-Oxobutanoate. L-Threonine <=> 2-Oxobutanoate + Ammonia (R00996, EC 4.3.1.19). Catalysed by threonine dehydratase: tdcB.
L-Serine <=> Hydroxypyruvate. L-Serine + Pyruvate <=> Hydroxypyruvate + L-Alanine (R00585, EC 2.6.1.51). Catalysed by alanine-glyoxylate transaminase / serine-glyoxylate transaminase / serine-pyruvate transaminase: MHY1_03278.
L-Serine <=> Glycine. L-Serine + Glyoxylate <=> Hydroxypyruvate + Glycine (R00588, EC 2.6.1.45). Catalysed by alanine-glyoxylate transaminase / serine-glyoxylate transaminase / serine-pyruvate transaminase: MHY1_03278.
L-Serine => L-Tryptophan. L-Serine + Indoleglycerol phosphate <=> L-Tryptophan + D-Glyceraldehyde 3-phosphate + H2O (R02722, EC 4.2.1.20). Catalysed by tryptophan synthase alpha chain: trpA (MHY1_03027).
D-Glycerate <=> Hydroxypyruvate. D-Glycerate + NAD+ <=> Hydroxypyruvate + NADH + H+ (R01388, EC 1.1.1.29). Catalysed by glycerate dehydrogenase: hprA (MHY1_00364).
D-Glycerate => 2-Phospho-D-glycerate. D-Glycerate + ATP <=> 2-Phospho-D-glycerate + ADP (R08572, EC 2.7.1.165). Catalysed by glycerate 2-kinase: gck (MHY1_00421).
2-Phospho-D-glycerate <=> 3-Phospho-D-glycerate (R01518, EC 5.4.2.11). Catalysed by 2,3-bisphosphoglycerate-dependent phosphoglycerate mutase: gpmA (MHY1_02263).

[Modules complete in this genome]
Threonine biosynthesis, aspartate => homoserine => threonine (M00018)
